L-proline degradation into L-glutamate in Akanthomyces lecanii

Class: Amino-acid degradation. Proteins placed by automatic annotation (unreviewed entries).

Sub-pathway: L-glutamate from L-proline
Step 2 of 2: L-glutamate gamma-semialdehyde dehydrogenase (EC 1.2.1.88). Genes: LLEC1_07379 (A0A179IV32)
  L-glutamate 5-semialdehyde + NAD(+) + H2O = L-glutamate + NADH + 2 H(+) [RHEA:30235]
